# Rsa1.0_00172.1_g00016.1 targets

Organism: Raphanus sativus
Source: PlantRegMap
Method: promoter motif matches that lie in conserved elements or pass the FunTFBS conservation filter

Targets with a functional binding site (FunTFBS) (92):
Rsa1.0_05882.1_g00002.1, Rsa1.0_03962.1_g00003.1, Rsa1.0_00127.1_g00028.1, Rsa1.0_00758.1_g00011.1, Rsa1.0_05545.1_g00004.1, Rsa1.0_00223.1_g00001.1, Rsa1.0_02538.1_g00002.1, Rsa1.0_00271.1_g00003.1, Rsa1.0_00012.1_g00009.1, Rsa1.0_02272.1_g00005.1, Rsa1.0_00110.1_g00011.1, Rsa1.0_01727.1_g00008.1, Rsa1.0_01595.1_g00007.1, Rsa1.0_00723.1_g00004.1, Rsa1.0_00345.1_g00001.1, Rsa1.0_00481.1_g00011.1, Rsa1.0_00185.1_g00013.1, Rsa1.0_01581.1_g00006.1, Rsa1.0_00237.1_g00039.1, Rsa1.0_03214.1_g00002.1, Rsa1.0_02107.1_g00003.1, Rsa1.0_00065.1_g00061.1, Rsa1.0_00255.1_g00013.1, Rsa1.0_00527.1_g00013.1, Rsa1.0_01346.1_g00001.1,
Rsa1.0_00314.1_g00007.1, Rsa1.0_00300.1_g00019.1, Rsa1.0_00254.1_g00017.1, Rsa1.0_00017.1_g00115.1, Rsa1.0_00929.1_g00009.1, Rsa1.0_01022.1_g00003.1, Rsa1.0_02129.1_g00002.1, Rsa1.0_00424.1_g00004.1, Rsa1.0_04464.1_g00005.1, Rsa1.0_02621.1_g00003.1, Rsa1.0_00508.1_g00009.1, Rsa1.0_00748.1_g00014.1, Rsa1.0_00087.1_g00017.1, Rsa1.0_00417.1_g00032.1, Rsa1.0_00527.1_g00014.1, Rsa1.0_00325.1_g00014.1, Rsa1.0_00186.1_g00012.1, Rsa1.0_04288.1_g00003.1, Rsa1.0_00306.1_g00012.1, Rsa1.0_00471.1_g00011.1, Rsa1.0_00566.1_g00017.1, Rsa1.0_02020.1_g00020.1, Rsa1.0_00723.1_g00003.1, Rsa1.0_05733.1_g00003.1, Rsa1.0_00089.1_g00008.1,
Rsa1.0_00626.1_g00010.1, Rsa1.0_00889.1_g00003.1, Rsa1.0_00629.1_g00005.1, Rsa1.0_03038.1_g00001.1, Rsa1.0_01951.1_g00009.1, Rsa1.0_03074.1_g00007.1, Rsa1.0_00139.1_g00021.1, Rsa1.0_03069.1_g00004.1, Rsa1.0_03290.1_g00006.1, Rsa1.0_00300.1_g00020.1, Rsa1.0_01409.1_g00005.1, Rsa1.0_03424.1_g00001.1, Rsa1.0_00839.1_g00002.1, Rsa1.0_00890.1_g00009.1, Rsa1.0_00157.1_g00007.1, Rsa1.0_02514.1_g00002.1, Rsa1.0_03170.1_g00002.1, Rsa1.0_01654.1_g00003.1, Rsa1.0_02888.1_g00009.1, Rsa1.0_06604.1_g00002.1, Rsa1.0_00758.1_g00012.1, Rsa1.0_00309.1_g00001.1, Rsa1.0_00837.1_g00002.1, Rsa1.0_03120.1_g00003.1, Rsa1.0_00747.1_g00006.1,
Rsa1.0_04261.1_g00001.1, Rsa1.0_00022.1_g00030.1, Rsa1.0_02932.1_g00002.1, Rsa1.0_00164.1_g00015.1, Rsa1.0_03302.1_g00003.1, Rsa1.0_02506.1_g00005.1, Rsa1.0_00810.1_g00004.1, Rsa1.0_00748.1_g00015.1, Rsa1.0_03962.1_g00004.1, Rsa1.0_02020.1_g00009.1, Rsa1.0_03424.1_g00002.1, Rsa1.0_02496.1_g00005.1, Rsa1.0_00118.1_g00019.1, Rsa1.0_03290.1_g00005.1, Rsa1.0_00588.1_g00009.1, Rsa1.0_00626.1_g00011.1, Rsa1.0_02928.1_g00001.1

Targets with a motif in a conserved element (153):
Rsa1.0_00002.1_g00024.1, Rsa1.0_00015.1_g00054.1, Rsa1.0_00016.1_g00018.1, Rsa1.0_00018.1_g00026.1, Rsa1.0_00025.1_g00046.1, Rsa1.0_00028.1_g00017.1, Rsa1.0_00036.1_g00022.1, Rsa1.0_00045.1_g00038.1, Rsa1.0_00049.1_g00007.1, Rsa1.0_00049.1_g00015.1, Rsa1.0_00064.1_g00033.1, Rsa1.0_00069.1_g00001.1, Rsa1.0_00108.1_g00022.1, Rsa1.0_00108.1_g00074.1, Rsa1.0_00115.1_g00009.1, Rsa1.0_00123.1_g00021.1, Rsa1.0_00145.1_g00005.1, Rsa1.0_00161.1_g00022.1, Rsa1.0_00162.1_g00005.1, Rsa1.0_00168.1_g00006.1, Rsa1.0_00168.1_g00027.1, Rsa1.0_00179.1_g00046.1, Rsa1.0_00181.1_g00012.1, Rsa1.0_00197.1_g00016.1, Rsa1.0_00198.1_g00029.1,
Rsa1.0_00198.1_g00030.1, Rsa1.0_00218.1_g00038.1, Rsa1.0_00224.1_g00004.1, Rsa1.0_00236.1_g00024.1, Rsa1.0_00241.1_g00012.1, Rsa1.0_00245.1_g00009.1, Rsa1.0_00254.1_g00011.1, Rsa1.0_00275.1_g00012.1, Rsa1.0_00275.1_g00013.1, Rsa1.0_00285.1_g00003.1, Rsa1.0_00293.1_g00033.1, Rsa1.0_00302.1_g00022.1, Rsa1.0_00321.1_g00019.1, Rsa1.0_00329.1_g00036.1, Rsa1.0_00347.1_g00018.1, Rsa1.0_00354.1_g00018.1, Rsa1.0_00363.1_g00010.1, Rsa1.0_00367.1_g00001.1, Rsa1.0_00370.1_g00003.1, Rsa1.0_00425.1_g00026.1, Rsa1.0_00455.1_g00015.1, Rsa1.0_00472.1_g00031.1, Rsa1.0_00476.1_g00005.1, Rsa1.0_00503.1_g00016.1, Rsa1.0_00529.1_g00012.1,
Rsa1.0_00531.1_g00003.1, Rsa1.0_00533.1_g00017.1, Rsa1.0_00604.1_g00018.1, Rsa1.0_00638.1_g00003.1, Rsa1.0_00653.1_g00013.1, Rsa1.0_00655.1_g00015.1, Rsa1.0_00672.1_g00008.1, Rsa1.0_00675.1_g00017.1, Rsa1.0_00718.1_g00003.1, Rsa1.0_00758.1_g00015.1, Rsa1.0_00777.1_g00003.1, Rsa1.0_00784.1_g00005.1, Rsa1.0_00810.1_g00011.1, Rsa1.0_00827.1_g00013.1, Rsa1.0_00827.1_g00014.1, Rsa1.0_00867.1_g00005.1, Rsa1.0_00890.1_g00018.1, Rsa1.0_00907.1_g00009.1, Rsa1.0_00910.1_g00005.1, Rsa1.0_00920.1_g00023.1, Rsa1.0_00935.1_g00006.1, Rsa1.0_00959.1_g00002.1, Rsa1.0_00959.1_g00005.1, Rsa1.0_00961.1_g00012.1, Rsa1.0_00990.1_g00012.1,
Rsa1.0_01029.1_g00010.1, Rsa1.0_01039.1_g00007.1, Rsa1.0_01075.1_g00004.1, Rsa1.0_01142.1_g00008.1, Rsa1.0_01184.1_g00006.1, Rsa1.0_01197.1_g00005.1, Rsa1.0_01197.1_g00006.1, Rsa1.0_01199.1_g00005.1, Rsa1.0_01204.1_g00005.1, Rsa1.0_01229.1_g00005.1, Rsa1.0_01252.1_g00012.1, Rsa1.0_01266.1_g00009.1, Rsa1.0_01281.1_g00014.1, Rsa1.0_01281.1_g00015.1, Rsa1.0_01285.1_g00009.1, Rsa1.0_01308.1_g00005.1, Rsa1.0_01386.1_g00003.1, Rsa1.0_01435.1_g00004.1, Rsa1.0_01485.1_g00004.1, Rsa1.0_01559.1_g00011.1, Rsa1.0_01603.1_g00005.1, Rsa1.0_01685.1_g00007.1, Rsa1.0_01700.1_g00003.1, Rsa1.0_01753.1_g00003.1, Rsa1.0_01769.1_g00005.1,
Rsa1.0_01783.1_g00008.1, Rsa1.0_01827.1_g00005.1, Rsa1.0_01847.1_g00004.1, Rsa1.0_01987.1_g00002.1, Rsa1.0_02034.1_g00008.1, Rsa1.0_02076.1_g00006.1, Rsa1.0_02094.1_g00006.1, Rsa1.0_02098.1_g00001.1, Rsa1.0_02108.1_g00005.1, Rsa1.0_02222.1_g00015.1, Rsa1.0_02316.1_g00002.1, Rsa1.0_02316.1_g00003.1, Rsa1.0_02340.1_g00008.1, Rsa1.0_02350.1_g00003.1, Rsa1.0_02400.1_g00007.1, Rsa1.0_02432.1_g00002.1, Rsa1.0_02478.1_g00001.1, Rsa1.0_02504.1_g00008.1, Rsa1.0_02625.1_g00003.1, Rsa1.0_02625.1_g00004.1, Rsa1.0_02672.1_g00005.1, Rsa1.0_02848.1_g00006.1, Rsa1.0_03037.1_g00003.1, Rsa1.0_03070.1_g00006.1, Rsa1.0_03134.1_g00007.1,
Rsa1.0_03264.1_g00004.1, Rsa1.0_03282.1_g00005.1, Rsa1.0_03424.1_g00004.1, Rsa1.0_03631.1_g00002.1, Rsa1.0_03631.1_g00003.1, Rsa1.0_03711.1_g00006.1, Rsa1.0_03944.1_g00002.1, Rsa1.0_04378.1_g00003.1, Rsa1.0_04422.1_g00003.1, Rsa1.0_04500.1_g00002.1, Rsa1.0_04515.1_g00002.1, Rsa1.0_04593.1_g00001.1, Rsa1.0_04600.1_g00006.1, Rsa1.0_04708.1_g00001.1, Rsa1.0_04744.1_g00002.1, Rsa1.0_05110.1_g00001.1, Rsa1.0_05242.1_g00001.1, Rsa1.0_05305.1_g00004.1, Rsa1.0_05623.1_g00003.1, Rsa1.0_05707.1_g00003.1, Rsa1.0_05964.1_g00003.1, Rsa1.0_06336.1_g00001.1, Rsa1.0_06366.1_g00001.1, Rsa1.0_06389.1_g00003.1, Rsa1.0_06715.1_g00002.1,
Rsa1.0_06864.1_g00001.1, Rsa1.0_07000.1_g00002.1, Rsa1.0_07000.1_g00003.1
